Fatty acid biosynthesis in Natranaerovirga pectinivora

Class: Lipid metabolism. Proteins placed by automatic annotation (unreviewed entries).

Member: beta-ketoacyl-[acyl-carrier-protein] synthase III (EC 2.3.1.180); branched-chain beta-ketoacyl-[acyl-carrier-protein] synthase (EC 2.3.1.300). Genes: fabH (EDC18_11261, A0A4R3MGH4)
  malonyl-[ACP] + acetyl-CoA + H(+) = 3-oxobutanoyl-[ACP] + CO2 + CoA [RHEA:12080]
  2-methylpropanoyl-CoA + malonyl-[ACP] + H(+) = 4-methyl-3-oxopentanoyl-[ACP] + CO2 + CoA [RHEA:42268]
  3-methylbutanoyl-CoA + malonyl-[ACP] + H(+) = 5-methyl-3-oxohexanoyl-[ACP] + CO2 + CoA [RHEA:42272]
  (2S)-2-methylbutanoyl-CoA + malonyl-[ACP] + H(+) = (4S)-4-methyl-3-oxohexanoyl-[ACP] + CO2 + CoA [RHEA:42276]
Member: 3-oxoacyl-[acyl-carrier-protein] reductase (EC 1.1.1.100). Genes: EDC18_11265 (A0A4R3MFG8)
  a (3R)-hydroxyacyl-[ACP] + NADP(+) = a 3-oxoacyl-[ACP] + NADPH + H(+) [RHEA:17397]
Member: beta-ketoacyl-[acyl-carrier-protein] synthase I (EC 2.3.1.41); beta-ketoacyl-[acyl-carrier-protein] synthase II (EC 2.3.1.179). Genes: EDC18_11266 (A0A4R3MII8)
  a fatty acyl-[ACP] + malonyl-[ACP] + H(+) = a 3-oxoacyl-[ACP] + holo-[ACP] + CO2 [RHEA:22836]
  (9Z)-hexadecenoyl-[ACP] + malonyl-[ACP] + H(+) = 3-oxo-(11Z)-octadecenoyl-[ACP] + holo-[ACP] + CO2 [RHEA:55040]
Other members. Genes: acpP (EDC18_11262, A0A4R3MGP0), EDC18_11267 (A0A4V2UZR6), acpP (EDC18_101265, A0A4V2V0M9)
